Organism: Aureliella helgolandensis Q31a, genome GCF_007752135.1 (Planctomycetota); 10 of 12 orthologous groups of one pathway present.

- CpaA, Flp/Tad pilus assembly peptidase CpaA/TadV (COG4960): Q31a_RS05180 (WP_145074996.1, 184 aa)
- CpaB, Flp/Tad pilus assembly protein CpaB/RcpC (COG3745): Q31a_RS05175 (WP_145074993.1, 354 aa)
- CpaC, Flp/Tad pilus assembly secretin CpaC/RcpA (COG4964): Q31a_RS05170 (WP_197356235.1, 570 aa), Q31a_RS22800 (WP_197355545.1, 487 aa)
- CpaE, Flp/Tad pilus assembly ATPase CpaE/TadZ, contains N-terminal REC/TadZ_N domain (COG4963): Q31a_RS05165 (WP_145074988.1, 415 aa), Q31a_RS07345 (WP_197356388.1, 365 aa)
- CpaF, Flp/Tad pilus assembly ATPase CpaF/TadA (COG4962): Q31a_RS01990 (WP_145073223.1, 440 aa), Q31a_RS02865 (WP_197356102.1, 372 aa), Q31a_RS07340 (WP_231691104.1, 409 aa), Q31a_RS29890 (WP_197356090.1, 630 aa)
- Flp, Flp/Tad pilus pilin protein Flp (COG3847): Q31a_RS02860 (WP_145073716.1, 63 aa), Q31a_RS05185 (WP_145074999.1, 56 aa), Q31a_RS27000 (WP_231690966.1, 63 aa)
- TadB, Flp/Tad pilus assembly platform protein TadB (COG4965): Q31a_RS01985 (WP_145073220.1, 321 aa), Q31a_RS02825 (WP_145073698.1, 277 aa), Q31a_RS02880 (WP_145073730.1, 314 aa), Q31a_RS07335 (WP_145076127.1, 318 aa)
- TadC, Flp/Tad pilus assembly platform protein TadC (COG2064): Q31a_RS01980 (WP_145073217.1, 321 aa), Q31a_RS07330 (WP_145076124.1, 312 aa)
- TadD, Flp/Tad pilus assembly pilotin TadD, contains TPR repeats (COG5010): Q31a_RS02150 (WP_197356057.1, 444 aa), Q31a_RS07130 (WP_145076023.1, 1267 aa), Q31a_RS17305 (WP_145080539.1, 491 aa), Q31a_RS27655 (WP_145085442.1, 945 aa)
- TadE, Flp/Tad pilus assembly protein TadE/TadG (TadG includes C-terminal von Willebrand factor A (vWFA) domain) (COG4961): Q31a_RS03175 (WP_145073897.1, 163 aa), Q31a_RS07315 (WP_197356386.1, 490 aa), Q31a_RS07325 (WP_145076121.1, 154 aa), Q31a_RS10270 (WP_231691137.1, 170 aa), Q31a_RS10280 (WP_145077235.1, 141 aa)
Not found in this genome: RcpB (COG6008), TadF (COG6007)

Pathway or system: Flp/Tad pili.
